# Porphyrin metabolism - Amphritea japonica
KEGG pathway ajp00860
Organism: Amphritea japonica (Prokaryotes > Bacteria > other Gammaproteobacteria > Amphritea)
The steps and any description are KEGG's general ones. This genome's genes are matched to them by orthology.
Class: Metabolism > Metabolism of cofactors and vitamins

Heme biosynthesis, plants and bacteria, glutamate => heme (module M00121, complete in this genome)
1. L-Glutamate => L-Glutamyl-tRNA(Glu). tRNA(Glu) + L-Glutamate + ATP <=> L-Glutamyl-tRNA(Glu) + Diphosphate + AMP (R05578, EC 6.1.1.17). Catalysed by glutamyl-tRNA synthetase: gltX (AMJAP_2229).
2. L-Glutamyl-tRNA(Glu) => (S)-4-Amino-5-oxopentanoate. L-Glutamyl-tRNA(Glu) + NADPH + H+ <=> (S)-4-Amino-5-oxopentanoate + tRNA(Glu) + NADP+ (R04109, EC 1.2.1.70). Catalysed by glutamyl-tRNA reductase: hemA (AMJAP_2939).
3. (S)-4-Amino-5-oxopentanoate => 5-Aminolevulinate. 5-Aminolevulinate <=> (S)-4-Amino-5-oxopentanoate (R02272, EC 5.4.3.8). Catalysed by glutamate-1-semialdehyde 2,1-aminomutase: hemL (AMJAP_3072).
4. 5-Aminolevulinate => Porphobilinogen. 2 5-Aminolevulinate <=> Porphobilinogen + 2 H2O (R00036, EC 4.2.1.24). Catalysed by porphobilinogen synthase: hemB (AMJAP_0124).
5. Porphobilinogen => Hydroxymethylbilane. 4 Porphobilinogen + H2O <=> Hydroxymethylbilane + 4 Ammonia (R00084, EC 2.5.1.61). Catalysed by hydroxymethylbilane synthase: hemC (AMJAP_3240).
6. Hydroxymethylbilane => Uroporphyrinogen III. Hydroxymethylbilane <=> Uroporphyrinogen III + H2O (R03165, EC 4.2.1.75). Catalysed by uroporphyrinogen-III synthase: hemD (AMJAP_3241).
7. Uroporphyrinogen III => Coproporphyrinogen III. Uroporphyrinogen III <=> Coproporphyrinogen III + 4 CO2 (R03197, EC 4.1.1.37). Catalysed by uroporphyrinogen decarboxylase: hemE (AMJAP_0308).
8. Coproporphyrinogen III => Protoporphyrinogen IX. Coproporphyrinogen III + Oxygen <=> Protoporphyrinogen IX + 2 CO2 + 2 H2O (R03220, EC 1.3.3.3). Catalysed by coproporphyrinogen III oxidase: hemF (AMJAP_0034). Alternatively: Coproporphyrinogen III + 2 S-Adenosyl-L-methionine <=> Protoporphyrinogen IX + 2 CO2 + 2 L-Methionine + 2 5'-Deoxyadenosine (R06895, EC 1.3.98.3). Catalysed by oxygen-independent coproporphyrinogen III oxidase: AMJAP_1858.
9. Protoporphyrinogen IX => Protoporphyrin. Protoporphyrinogen IX + 3 Acceptor <=> Protoporphyrin + 3 Reduced acceptor (R12605, EC 1.3.99.-). Catalysed by protoporphyrinogen IX oxidase: AMJAP_0286.
10. Protoporphyrin => Heme. Protoporphyrin + Fe2+ <=> Heme + 2 H+ (R00310, EC 4.98.1.1). Catalysed by protoporphyrin/coproporphyrin ferrochelatase: hemH (AMJAP_2769).

Siroheme biosynthesis, glutamyl-tRNA => siroheme (module M00846, complete in this genome)
1. L-Glutamyl-tRNA(Glu) => (S)-4-Amino-5-oxopentanoate. Reaction R04109 (hemA), as in step 2 of module M00121.
2. (S)-4-Amino-5-oxopentanoate => 5-Aminolevulinate. Reaction R02272 (hemL), as in step 3 of module M00121.
3. 5-Aminolevulinate => Porphobilinogen. Reaction R00036 (hemB), as in step 4 of module M00121.
4. Porphobilinogen => Hydroxymethylbilane. Reaction R00084 (hemC), as in step 5 of module M00121.
5. Hydroxymethylbilane => Uroporphyrinogen III. Reaction R03165 (hemD), as in step 6 of module M00121.
6. Uroporphyrinogen III => Precorrin 2. 2 S-Adenosyl-L-methionine + Uroporphyrinogen III <=> 2 S-Adenosyl-L-homocysteine + Precorrin 2 (R03194, EC 2.1.1.107). Catalysed by uroporphyrin-III C-methyltransferase / precorrin-2 dehydrogenase / sirohydrochlorin ferrochelatase: cysG (AMJAP_0987); uroporphyrin-III C-methyltransferase: hemX (AMJAP_3242).
7. Precorrin 2 => Sirohydrochlorin. Precorrin 2 + NAD+ <=> Sirohydrochlorin + NADH + H+ (R03947, EC 1.3.1.76). Catalysed by uroporphyrin-III C-methyltransferase / precorrin-2 dehydrogenase / sirohydrochlorin ferrochelatase: cysG.
8. Sirohydrochlorin => Siroheme. Siroheme + 2 H+ <=> Fe2+ + Sirohydrochlorin (R02864, EC 4.99.1.4). Catalysed by uroporphyrin-III C-methyltransferase / precorrin-2 dehydrogenase / sirohydrochlorin ferrochelatase: cysG.

Further reactions
* Cob(II)yrinate a,c diamide => Adenosyl cobyrinate a,c diamide. 2 ATP + 2 Cob(II)yrinate a,c diamide + [Reduced NADPH---hemoprotein reductase] <=> 2 Triphosphate + 2 Adenosyl cobyrinate a,c diamide + [Oxidized NADPH---hemoprotein reductase] (R12184, EC 2.5.1.17). Catalysed by cob(I)alamin adenosyltransferase: cobO (AMJAP_2668).
* Coproporphyrin III => Fe-coproporphyrin III. Fe-coproporphyrin III + 2 H+ <=> Coproporphyrin III + Fe2+ (R11329, EC 4.99.1.9). Catalysed by protoporphyrin/coproporphyrin ferrochelatase: hemH.
* Cob(I)yrinate a,c diamide => Adenosyl cobyrinate a,c diamide. Cob(I)yrinate a,c diamide + ATP <=> Adenosyl cobyrinate a,c diamide + Triphosphate (R05220, EC 2.5.1.17). Catalysed by cob(I)alamin adenosyltransferase: cobO.
* Uroporphyrinogen I => Coproporphyrinogen I. Uroporphyrinogen I <=> Coproporphyrinogen I + 4 CO2 (R04972, EC 4.1.1.37). Catalysed by uroporphyrinogen decarboxylase: hemE.
* Heme => Heme O. Heme + H2O + trans,trans-Farnesyl diphosphate <=> Heme O + Diphosphate (R07411, EC 2.5.1.141). Catalysed by heme o synthase: cyoE (AMJAP_3044).
* Heme O => Heme A. Heme O + H2O + 2 Acceptor <=> Heme A + 2 Reduced acceptor (R07412, EC 1.17.99.9). Catalysed by heme a synthase: AMJAP_3045.
* Heme => Biliverdin-IX-delta + Fe2+. Heme + 3 Reduced acceptor + 3 Oxygen <=> Biliverdin-IX-delta + CO + Fe2+ + 3 Acceptor + 3 H2O (R11816, EC 1.14.99.58). Catalysed by heme oxygenase (biliverdin-IX-beta and delta-forming): AMJAP_0959.
* Heme => Biliverdin-IX-beta + Fe2+. Heme + 3 Reduced acceptor + 3 Oxygen <=> Biliverdin-IX-beta + CO + Fe2+ + 3 Acceptor + 3 H2O (R11817, EC 1.14.99.58). Catalysed by heme oxygenase (biliverdin-IX-beta and delta-forming): AMJAP_0959.
* Cob(I)alamin => Cobamide coenzyme. ATP + Cob(I)alamin <=> Triphosphate + Cobamide coenzyme (R01492, EC 2.5.1.17). Catalysed by cob(I)alamin adenosyltransferase: cobO.
* Cobinamide => Adenosyl cobinamide. ATP + Cobinamide <=> Triphosphate + Adenosyl cobinamide (R07268, EC 2.5.1.17). Catalysed by cob(I)alamin adenosyltransferase: cobO.

Modules complete in this genome
* Heme biosynthesis, plants and bacteria, glutamate => heme (M00121)
* Siroheme biosynthesis, glutamyl-tRNA => siroheme (M00846)
